Lipoate biosynthesis in Pullulanibacillus KACC 23026

Genome GCF_029094525.1 (Bacilli); 2 of 3 orthologous groups present.

- LipA, Lipoate synthase (COG0320; EC 2.8.1.8): PU629_RS05075 (WP_275283193.1, 306 aa)
- LplA, Lipoate-protein ligase A (COG0095; EC 6.3.1.20): PU629_RS01495 (WP_275282495.1, 275 aa), PU629_RS04055 (WP_275282995.1, 329 aa), PU629_RS05070 (WP_275283192.1, 272 aa), PU629_RS12590 (WP_275280421.1, 329 aa)
Not found in this genome: LipB (COG0321)
